Pathway: Pentose phosphate pathway - Salinirubellus salinus
KEGG pathway ssai00030
Organism: Salinirubellus salinus (Prokaryotes > Archaea > Methanobacteriota > Salinirubellus)
Genes are placed on KEGG's reference pathway by orthology. The organism may not use every step.
Class: Metabolism > Carbohydrate metabolism

The pentose phosphate pathway is a process of glucose turnover that produces NADPH as reducing equivalents and pentoses as essential parts of nucleotides. There are two different phases in the pathway. One is irreversible oxidative phase in which glucose-6P is converted to ribulose-5P by oxidative decarboxylation, and NADPH is generated. The other is reversible non-oxidative phase in which phosphorylated sugars are interconverted to generate xylulose-5P, ribulose-5P, and ribose-5P. Phosphoribosyl pyrophosphate (PRPP) formed from ribose-5P is an activated compound used in the biosynthesis of histidine and purine/pyrimidine nucleotides. This pathway map also shows the Entner-Doudoroff pathway where 6-P-gluconate is dehydrated and then cleaved into pyruvate and glyceraldehyde-3P.

Pentose phosphate pathway, oxidative phase, glucose-6P => ribulose-5P (module M00006, partly present):
1. beta-D-Glucose 6-phosphate => D-Glucono-1,5-lactone 6-phosphate. beta-D-Glucose 6-phosphate + NAD+ <=> D-Glucono-1,5-lactone 6-phosphate + NADH + H+ (R10907, EC 1.1.1.388). Catalysed by NAD+ dependent glucose-6-phosphate dehydrogenase: N0B31_17210.
2. D-Glucono-1,5-lactone 6-phosphate => 6-Phospho-D-gluconate. Reaction R02035. No gene is listed for this step.
3. 6-Phospho-D-gluconate => D-Ribulose 5-phosphate. 6-Phospho-D-gluconate + NADP+ <=> D-Ribulose 5-phosphate + CO2 + NADPH + H+ (R01528, EC 1.1.1.44). Catalysed by 6-phosphogluconate dehydrogenase: gnd (N0B31_16415). Alternatively: 6-Phospho-D-gluconate + NAD+ <=> D-Ribulose 5-phosphate + CO2 + NADH + H+ (R10221, EC 1.1.1.343). Catalysed by 6-phosphogluconate dehydrogenase: gnd.

Further reactions:
- D-Ribulose 5-phosphate <=> D-Ribose 5-phosphate. D-Ribose 5-phosphate <=> D-Ribulose 5-phosphate (R01056, EC 5.3.1.6). Catalysed by ribose 5-phosphate isomerase A: rpiA (N0B31_13870).
- D-Fructose 6-phosphate <=> alpha-D-Glucose 6-phosphate. alpha-D-Glucose 6-phosphate <=> D-Fructose 6-phosphate (R13199, EC 5.3.1.9). Catalysed by glucose-6-phosphate isomerase: N0B31_12475.
- alpha-D-Glucose 6-phosphate <=> beta-D-Glucose 6-phosphate (R02739, EC 5.3.1.9). Catalysed by glucose-6-phosphate isomerase: N0B31_12475.
- D-Fructose 1,6-bisphosphate <=> D-Glyceraldehyde 3-phosphate. D-Fructose 1,6-bisphosphate <=> Glycerone phosphate + D-Glyceraldehyde 3-phosphate (R01068, EC 4.1.2.13). Catalysed by fructose-bisphosphate aldolase, class I: N0B31_03645; fructose-bisphosphate aldolase / 2-amino-3,7-dideoxy-D-threo-hept-6-ulosonate synthase: N0B31_02060.
- D-Ribose 5-phosphate <=> 5-Phospho-alpha-D-ribose 1-diphosphate. ATP + D-Ribose 5-phosphate <=> AMP + 5-Phospho-alpha-D-ribose 1-diphosphate (R01049, EC 2.7.6.1). Catalysed by ribose-phosphate pyrophosphokinase: prs (N0B31_13365).
- D-Glyceraldehyde => D-Glycerate. D-Glyceraldehyde + H2O + Oxidized ferredoxin <=> D-Glycerate + H+ + Reduced ferredoxin (R08571, EC 1.2.7.5). Catalysed by aldehyde:ferredoxin oxidoreductase: N0B31_06570, N0B31_11855, N0B31_20150, N0B31_21115.
- 2-Dehydro-3-deoxy-D-gluconate => 2-Dehydro-3-deoxy-6-phospho-D-gluconate. ATP + 2-Dehydro-3-deoxy-D-gluconate <=> ADP + 2-Dehydro-3-deoxy-6-phospho-D-gluconate (R01541, EC 2.7.1.178, 2.7.1.45). Catalysed by 2-dehydro-3-deoxygluconokinase: N0B31_16565.
- D-Fructose 1,6-bisphosphate => D-Fructose 6-phosphate. D-Fructose 1,6-bisphosphate + H2O <=> D-Fructose 6-phosphate + Orthophosphate (R00762, EC 3.1.3.11). Catalysed by fructose-1,6-bisphosphatase I: N0B31_03650.
- alpha-D-Glucose 6-phosphate <=> beta-D-Fructose 6-phosphate (R02740, EC 5.3.1.9). Catalysed by glucose-6-phosphate isomerase: N0B31_12475.
- D-Glycerate => 2-Phospho-D-glycerate. D-Glycerate + ATP <=> 2-Phospho-D-glycerate + ADP (R08572, EC 2.7.1.165). Catalysed by glycerate 2-kinase: N0B31_00650.
- D-Glucose => D-Glucono-1,5-lactone. D-Glucose + Quinone <=> D-Glucono-1,5-lactone + Hydroquinone (R00305, EC 1.1.5.9). Catalysed by glucose dehydrogenase: N0B31_05585, N0B31_15790.
- D-Ribose <=> D-Ribose 5-phosphate. ATP + D-Ribose <=> ADP + D-Ribose 5-phosphate (R01051, EC 2.7.1.15). Catalysed by ribokinase: N0B31_19400.
- alpha-D-Ribose 1-phosphate <=> D-Ribose 5-phosphate (R01057, EC 5.4.2.2, 5.4.2.7). Catalysed by phosphomannomutase / phosphoglucomutase: glmM (N0B31_18015); phosphopentomutase: N0B31_08915.
- 2-Deoxy-D-ribose 1-phosphate <=> 2-Deoxy-D-ribose 5-phosphate (R02749, EC 5.4.2.7). Catalysed by phosphopentomutase: N0B31_08915.
- 2-Deoxy-D-ribose 5-phosphate <=> D-Glyceraldehyde 3-phosphate. 2-Deoxy-D-ribose 5-phosphate <=> D-Glyceraldehyde 3-phosphate + Acetaldehyde (R01066, EC 4.1.2.4). Catalysed by deoxyribose-phosphate aldolase: deoC (N0B31_04370).
- Deoxyribose <=> 2-Deoxy-D-ribose 5-phosphate. 2-Deoxy-D-ribose 5-phosphate + ADP <=> Deoxyribose + ATP (R02750, EC 2.7.1.15). Catalysed by ribokinase: N0B31_19400.
- D-Ribose 1,5-bisphosphate <=> D-Ribulose 1,5-bisphosphate (R10555, EC 5.3.1.29). Catalysed by ribose 1,5-bisphosphate isomerase: N0B31_04365.
- alpha-D-Ribose 1-phosphate => D-Ribose 1,5-bisphosphate. alpha-D-Ribose 1-phosphate + ATP <=> D-Ribose 1,5-bisphosphate + ADP (R13089, EC 2.7.1.239). Catalysed by alpha-D-ribose-1-phosphate 5-kinase (ATP): N0B31_11685.

Compounds on the reference map, across all species:
Pyruvate; D-Glucose; D-Fructose 6-phosphate; D-Ribose 5-phosphate; D-Glyceraldehyde 3-phosphate; 5-Phospho-alpha-D-ribose 1-diphosphate; D-Ribose; 3-Phospho-D-glycerate; D-Glucono-1,5-lactone; D-Ribulose 5-phosphate; 2-Dehydro-3-deoxy-D-gluconate; beta-D-Glucose; D-Xylulose 5-phosphate; D-Gluconic acid; D-Glycerate; D-Erythrose 4-phosphate; 6-Phospho-D-gluconate; D-Fructose 1,6-bisphosphate; D-Glyceraldehyde; alpha-D-Ribose 1-phosphate; 2-Phospho-D-glycerate; alpha-D-Glucose 6-phosphate; 2-Deoxy-D-ribose 1-phosphate; 2-Deoxy-D-ribose 5-phosphate; D-Ribose 1,5-bisphosphate; beta-D-Glucose 6-phosphate; D-Ribulose 1,5-bisphosphate; 6-Phospho-2-dehydro-D-gluconate; D-Glucono-1,5-lactone 6-phosphate; Deoxyribose; Sedoheptulose; 2-Amino-2-deoxy-D-gluconate; 2-Dehydro-3-deoxy-6-phospho-D-gluconate; Sedoheptulose 7-phosphate; D-arabino-Hex-3-ulose 6-phosphate; 2-Keto-D-gluconic acid; D-Glucosaminate-6-phosphate

Modules complete in this genome:
- PRPP biosynthesis, ribose-5P => PRPP (M00005)
- Pentose bisphosphate pathway (nucleoside degradation), archaea, nucleoside/NMP => 3-PGA/glycerone phosphate (M00968)

Related pathways:
- Glycolysis / Gluconeogenesis; Pentose and glucuronate interconversions; Galactose metabolism; Purine metabolism; Pyrimidine metabolism; Histidine metabolism; Glyoxylate and dicarboxylate metabolism; Vitamin B6 metabolism
